Organism: Homo sapiens

Components:
1. ST8SIA3 (Alpha-N-acetylneuraminate alpha-2,8-sialyltransferase ST8SIA3, UniProt O43173)
2. HLA-F (HLA class I histocompatibility antigen, alpha chain F, UniProt P30511)
3. ST6GALNAC3 (Alpha-N-acetylgalactosaminide alpha-2,6-sialyltransferase 3, UniProt Q8NDV1)

hu.MAP: huMAP3_10853.1
Evidence: machine learning method evidence used in automatic assertion (ECO:0008004)

Complex: Predicted complex HLA-F-ST6GALNAC3-ST8SIA3
Complex Portal accession: CPX-15332